MapMan bin: Cell cycle organisation > mitosis and meiosis > meiotic recombination > meiotic crossover > class I interference-sensitive crossover pathway > SHOC1-PTD heterodimer > endonuclease component SHOC1/ZIP2
Species: Actinidia chinensis
Database: MapMan bin assignment (PLAZA 5.0)
Identifier: 13.3.5.5.1.4.2
Parent bin: Cell cycle organisation > mitosis and meiosis > meiotic recombination > meiotic crossover > class I interference-sensitive crossover pathway > SHOC1-PTD heterodimer

Genes assigned to this bin (2):
- Actinidia34112
- Actinidia32860
